Organism: Panicum hallii
Source: MapMan bin assignment (PLAZA 5.0)

Hydroxymethylpyrimidine diphosphate (3):
Pahal.3G054100, Pahal.6G308600, Pahal.9G135400

Thiazole (2):
Pahal.4G068300, Pahal.5G359600

Diphosphokinase (3):
Pahal.3G309800, Pahal.5G030300, Pahal.5G355800

MapMan bin: Coenzyme metabolism > thiamine pyrophosphate biosynthesis
Identifier: 7.2
Parent bin: Coenzyme metabolism
Child terms with annotated genes: Coenzyme metabolism > thiamine pyrophosphate biosynthesis > hydroxymethylpyrimidine diphosphate biosynthesis (3); Coenzyme metabolism > thiamine pyrophosphate biosynthesis > thiazole biosynthesis (2); Coenzyme metabolism > thiamine pyrophosphate biosynthesis > thiamine diphosphokinase (3)
